# Pcnx1
Organism: Rattus norvegicus (translated from human by orthology)
Evidence: text mining, prediction, high-throughput screens or automatic expansion of pathway diagrams; not curated as such by hand
Identifier: E9PSU6
Protein name: Pecanex-like protein 1

Text-mined or predicted regulation:
- A0A0G2JSI8 regulates transcription of Pcnx1 [HTRIdb, ReMap, DoRothEA confidence D; PMID 20610535]
- Transcription factors without a cited paper, each regulates transcription of Pcnx1: A0A8I5ZMQ8, E2f4, Egr1, Esr1, Fos, Foxp1, Gata3, Hnf4a, Prdm14, Runx1, Spi1, Tal1, Tfap2c, Zfp263 [PAZAR, DoRothEA confidence D]; A6HID6 [HOCOMOCO, ReMap, DoRothEA confidence C]; Bmal1, Gata6, Gtf2b, Nfe2, Terf2 [ReMap, DoRothEA confidence D]; Foxa1, Gata2, Tp53 [PAZAR, ReMap, DoRothEA confidence B]; Kmt2a [ARACNe-GTEx, ReMap, DoRothEA confidence C]